Pathway: Glycosphingolipid biosynthesis - ganglio series - Cebidichthys violaceus (monkeyface prickleback)
KEGG pathway cve00604
Organism: Cebidichthys violaceus (monkeyface prickleback) (Eukaryotes > Animals > Fishes > other Teleostei)
Genes are placed on KEGG's reference pathway by orthology. The organism may not use every step.
Class: Metabolism > Glycan biosynthesis and metabolism

## Glycosphingolipid biosynthesis, ganglio series, LacCer => GT3 (module M00069, complete in this genome)
1) Lactosylceramide => GM3. CMP-N-acetylneuraminate + Lactosylceramide <=> CMP + GM3 (R05937, EC 2.4.3.9). Catalysed by lactosylceramide alpha-2,3-sialyltransferase (sialyltransferase 9): st3gal5 (137875192).
2) GM3 => GD3. CMP-N-acetylneuraminate + GM3 <=> CMP + GD3 (R05940, EC 2.4.3.8). Catalysed by alpha-N-acetylneuraminate alpha-2,8-sialyltransferase (sialyltransferase 8A): st8sia1 (137880146).
3) GD3 => GT3. CMP-N-acetylneuraminate + GD3 <=> CMP + GT3 (R05947, EC 2.4.3.8). Catalysed by alpha-N-acetyl-neuraminate alpha-2,8-sialyltransferase (sialyltransferase 8E): st8sia5 (137869349); alpha-N-acetylneuraminate alpha-2,8-sialyltransferase (sialyltransferase 8A): st8sia1.

## Further reactions
* Lactosylceramide => GA2. UDP-N-acetyl-D-galactosamine + Lactosylceramide <=> UDP + GA2 (R05938, EC 2.4.1.92). Catalysed by (N-Acetylneuraminyl)-galactosylglucosylceramide N-acetylgalactosaminyltransferase: b4galnt1b (137879584), b4galnt1a (137889692).
* GA2 => Asialo-GM1. UDP-D-galactose + GA2 <=> UDP + Asialo-GM1 (R05956, EC 2.4.1.62). Catalysed by ganglioside galactosyltransferase: b3galt4 (137886987).
* Asialo-GM1 => GM1b. CMP-N-acetylneuraminate + Asialo-GM1 <=> CMP + GM1b (R05957, EC 2.4.3.2). Catalysed by beta-galactoside alpha-2,3-sialyltransferase (sialyltransferase 4A): 137887960; beta-galactoside alpha-2,3-sialyltransferase (sialyltransferase 4B): st3gal2 (137880852).
* GM1b => GD1c. CMP-N-acetylneuraminate + GM1b <=> CMP + GD1c (R05958). Catalysed by alpha-N-acetyl-neuraminate alpha-2,8-sialyltransferase (sialyltransferase 8E): st8sia5.
* GM1b => GD1a. CMP-N-acetylneuraminate + GM1b <=> CMP + GD1a (R05959, EC 2.4.3.7). Catalysed by N-acetylgalactosaminide alpha-2,6-sialyltransferase (sialyltransferase 7C): st6galnac3 (137866124); N-acetylgalactosaminide alpha-2,6-sialyltransferase (sialyltransferase 7D): st6galnac4 (137869330); N-acetylgalactosaminide alpha-2,6-sialyltransferase (sialyltransferase 7E): st6galnac5a (137866190), st6galnac5b (137884240); N-acetylgalactosaminide alpha-2,6-sialyltransferase (sialyltransferase 7F): st6galnac6 (137869328).
* GM3 => GM2. UDP-N-acetyl-D-galactosamine + GM3 <=> UDP + GM2 (R05939, EC 2.4.1.92). Catalysed by (N-Acetylneuraminyl)-galactosylglucosylceramide N-acetylgalactosaminyltransferase: b4galnt1b, b4galnt1a.
* GM2 => GM1. UDP-D-galactose + GM2 <=> UDP + GM1 (R05941, EC 2.4.1.62). Catalysed by ganglioside galactosyltransferase: b3galt4.
* GM1 => GD1a. CMP-N-acetylneuraminate + GM1 <=> CMP + GD1a (R05942, EC 2.4.3.2). Catalysed by beta-galactoside alpha-2,3-sialyltransferase (sialyltransferase 4A): 137887960; beta-galactoside alpha-2,3-sialyltransferase (sialyltransferase 4B): st3gal2.
* GD1a => GT1a. CMP-N-acetylneuraminate + GD1a <=> CMP + GT1a (R05943, EC 2.4.3.-). Catalysed by alpha-N-acetyl-neuraminate alpha-2,8-sialyltransferase (sialyltransferase 8E): st8sia5.
* GD1a => GT1aalpha. CMP-N-acetylneuraminate + GD1a <=> CMP + GT1aalpha (R05945). Catalysed by N-acetylgalactosaminide alpha-2,6-sialyltransferase (sialyltransferase 7F): st6galnac6.
* GM1 => GM2. GM1 + H2O <=> GM2 + D-Galactose (R06010, EC 3.2.1.23). Catalysed by beta-galactosidase: glb1 (137885341).
* GM2 => GM3. GM2 + H2O <=> GM3 + N-Acetyl-D-galactosamine (R06004, EC 3.2.1.52). Catalysed by hexosaminidase: hexb (137869294), hexa (137881620).
* GD3 => GD2. UDP-N-acetyl-D-galactosamine + GD3 <=> UDP + GD2 (R05946, EC 2.4.1.92). Catalysed by (N-Acetylneuraminyl)-galactosylglucosylceramide N-acetylgalactosaminyltransferase: b4galnt1b, b4galnt1a.
* GD2 => GD1b. UDP-D-galactose + GD2 <=> UDP + GD1b (R05948, EC 2.4.1.62). Catalysed by ganglioside galactosyltransferase: b3galt4.
* GD1b => GT1b. CMP-N-acetylneuraminate + GD1b <=> CMP + GT1b (R05949, EC 2.4.3.2). Catalysed by beta-galactoside alpha-2,3-sialyltransferase (sialyltransferase 4A): 137887960; beta-galactoside alpha-2,3-sialyltransferase (sialyltransferase 4B): st3gal2.
* GT1b => GQ1b. CMP-N-acetylneuraminate + GT1b <=> CMP + GQ1b (R05950, EC 2.4.99.-). Catalysed by alpha-N-acetyl-neuraminate alpha-2,8-sialyltransferase (sialyltransferase 8E): st8sia5.
* GT1b => GQ1balpha. CMP-N-acetylneuraminate + GT1b <=> CMP + GQ1balpha (R05951). Catalysed by N-acetylgalactosaminide alpha-2,6-sialyltransferase (sialyltransferase 7F): st6galnac6.
* GT3 => GT2. UDP-N-acetyl-D-galactosamine + GT3 <=> UDP + GT2 (R05952, EC 2.4.1.92). Catalysed by (N-Acetylneuraminyl)-galactosylglucosylceramide N-acetylgalactosaminyltransferase: b4galnt1b, b4galnt1a.
* GT2 => GT1c. UDP-D-galactose + GT2 <=> UDP + GT1c (R05953, EC 2.4.1.62). Catalysed by ganglioside galactosyltransferase: b3galt4.

## Other genes on the map
* slc33a1 (137870983): MFS transporter, PAT family, solute carrier family 33 (acetyl-CoA transportor), member 1 [K03372; EC 2.3.1.-]

## Modules complete in this genome
* Glycosphingolipid biosynthesis, ganglio series, LacCer => GT3 (M00069)
